# Nutrient uptake > metal homeostasis > iron > regulation > IRT1-ubiquitin ligase (IDF1)

Organism: Populus trichocarpa
Source: MapMan bin assignment (PLAZA 5.0)

Genes assigned to this bin (3):
- LOC112324979 (RING-H2 finger protein ATL56)
- LOC7465993 (RING-H2 finger protein ATL56-like)
- Potri.018G098100

Identifier: 25.4.2.1.3
Parent bin: Nutrient uptake > metal homeostasis > iron > regulation
